A KEGG organism pathway
Organism: Ketogulonicigenium robustum (Prokaryotes > Bacteria > Alphaproteobacteria > Ketogulonicigenium)
Projected from a reference pathway through KEGG orthologs, so not all of it need apply to this organism.

[Reaction sequence 1]
1) 3-Phospho-D-glycerate => 3-Phosphonooxypyruvate. 3-Phospho-D-glycerate + NAD+ <=> 3-Phosphonooxypyruvate + NADH + H+ (R01513, EC 1.1.1.95). Catalysed by D-3-phosphoglycerate dehydrogenase / 2-oxoglutarate reductase: serA (BVG79_00015).
2) 3-Phosphonooxypyruvate => O-Phospho-L-serine. O-Phospho-L-serine + 2-Oxoglutarate <=> 3-Phosphonooxypyruvate + L-Glutamate (R04173, EC 2.6.1.52). Catalysed by phosphoserine aminotransferase: serC (BVG79_00014).
3) O-Phospho-L-serine => L-Serine. O-Phospho-L-serine + H2O <=> L-Serine + Orthophosphate (R00582, EC 3.1.3.3). Catalysed by phosphoserine phosphatase: serB (BVG79_02457).

[Reaction sequence 2 (genes listed for only part of it)]
1) Glycine => L-Serine. 5,10-Methylenetetrahydrofolate + Glycine + H2O <=> Tetrahydrofolate + L-Serine (R00945, EC 2.1.2.1). Catalysed by glycine hydroxymethyltransferase: glyA (BVG79_01782).
2) L-Serine => Hydroxypyruvate. L-Serine + Glyoxylate <=> Hydroxypyruvate + Glycine (R00588, EC 2.6.1.45). Catalysed by alanine-glyoxylate transaminase / serine-glyoxylate transaminase / serine-pyruvate transaminase: BVG79_01811.
3) Hydroxypyruvate => D-Glycerate. Reaction R01388. No gene is listed for this step.
4) D-Glycerate => 2-Phospho-D-glycerate. D-Glycerate + ATP <=> 2-Phospho-D-glycerate + ADP (R08572, EC 2.7.1.165). Catalysed by glycerate 2-kinase: ttuD (BVG79_01264).
5) 2-Phospho-D-glycerate <=> Phosphoenolpyruvate. 2-Phospho-D-glycerate <=> Phosphoenolpyruvate + H2O (R00658, EC 4.2.1.11). Catalysed by enolase 1/2/3: eno (BVG79_01708).
6) Phosphoenolpyruvate => Oxaloacetate. Reaction R00345. No gene is listed for this step.
7) Oxaloacetate => (S)-Malate. (S)-Malate + NAD+ <=> Oxaloacetate + NADH + H+ (R00342, EC 1.1.1.37). Catalysed by malate dehydrogenase: mdh (BVG79_00132).
8) (S)-Malate => L-Malyl-CoA. Reaction R01256. No gene is listed for this step.
9) L-Malyl-CoA => Glyoxylate. Reaction R00473. No gene is listed for this step.
10) Glyoxylate => Glycine. Reaction R00588 (BVG79_01811), as in step 2 of reaction sequence 2.

[Further reactions]
- Acetate <=> Acetyl-CoA. ATP + Acetate + CoA <=> AMP + Diphosphate + Acetyl-CoA (R00235, EC 6.2.1.1). Catalysed by acetyl-CoA synthetase: acs (BVG79_01590).
- (2R)-3-Sulfolactate => 3-Sulfopyruvate. (2R)-3-Sulfolactate + NAD+ <=> 3-Sulfopyruvate + NADH + H+ (R07136, EC 1.1.1.37). Catalysed by malate dehydrogenase: mdh.
- Glycerone phosphate <=> D-Fructose 1,6-bisphosphate. D-Fructose 1,6-bisphosphate <=> Glycerone phosphate + D-Glyceraldehyde 3-phosphate (R01068, EC 4.1.2.13). Catalysed by fructose-bisphosphate aldolase, class I: fbaB (BVG79_00937).
- D-Fructose 1,6-bisphosphate => D-Fructose 6-phosphate. D-Fructose 1,6-bisphosphate + H2O <=> D-Fructose 6-phosphate + Orthophosphate (R00762, EC 3.1.3.11). Catalysed by fructose-1,6-bisphosphatase II / sedoheptulose-1,7-bisphosphatase: glpX (BVG79_02114).
- L-Serine => 5,10-Methylenetetrahydromethanopterin. L-Serine + 5,6,7,8-Tetrahydromethanopterin <=> 5,10-Methylenetetrahydromethanopterin + Glycine + H2O (R09099, EC 2.1.2.1). Catalysed by glycine hydroxymethyltransferase: glyA.
- 2-Phospho-D-glycerate <=> 3-Phospho-D-glycerate (R01518, EC 5.4.2.12). Catalysed by 2,3-bisphosphoglycerate-independent phosphoglycerate mutase: gpmI (BVG79_02235).
- S-(Hydroxymethyl)glutathione => S-Formylglutathione. S-(Hydroxymethyl)glutathione + NAD+ <=> S-Formylglutathione + NADH + H+ (R06983, EC 1.1.1.284). Catalysed by S-(hydroxymethyl)glutathione dehydrogenase / alcohol dehydrogenase: adhC (BVG79_00155).
- S-Formylglutathione => Formate. S-Formylglutathione + H2O <=> Formate + Glutathione (R00527, EC 3.1.2.12). Catalysed by S-formylglutathione hydrolase: fghA (BVG79_00154).

The pathway described above: Methane metabolism - Ketogulonicigenium robustum
KEGG pathway kro00680
Class: Metabolism > Energy metabolism

[Modules complete in this genome]
- Serine biosynthesis, glycerate-3P => serine (M00020)
